UDP-alpha-D-glucuronate biosynthesis in Spirosoma terrae

Class: Nucleotide-sugar biosynthesis. Proteins placed by automatic annotation (unreviewed entries).

Sub-pathway: UDP-alpha-D-glucuronate from UDP-alpha-D-glucose
Step 1 of 1: UDP-glucose 6-dehydrogenase (EC 1.1.1.22). Genes: GK108_21035 (A0A6L9LDB6)
  UDP-alpha-D-glucose + 2 NAD(+) + H2O = UDP-alpha-D-glucuronate + 2 NADH + 3 H(+) [RHEA:23596]
